Organism: Glycine max
Source: MapMan bin assignment (MapMan store resource 533)

Multifunctional centrin (3):
- LOC100794671 (probable calcium-binding protein CML20)
- LOC100817836 (probable calcium-binding protein CML20)
- LOC100818906 (probable calcium-binding protein CML20)

Protein (1):
LOC100818100

UV-damaged protein (UV-DDB) heterodimer (4):
glyma.12g078400, LOC100793506, LOC100527914, glyma.05g171400

MapMan bin: DNA damage response > nucleotide excision repair (NER) > global genome nucleotide excision repair (GG-NER)
Identifier: 14.6.1
Parent bin: DNA damage response > nucleotide excision repair (NER)
Child terms with annotated genes: DNA damage response > nucleotide excision repair (NER) > global genome nucleotide excision repair (GG-NER) > multifunctional centrin (CEN1/2) (3); DNA damage response > nucleotide excision repair (NER) > global genome nucleotide excision repair (GG-NER) > DNA repair protein (XPC) (1); DNA damage response > nucleotide excision repair (NER) > global genome nucleotide excision repair (GG-NER) > UV-damaged DNA-binding protein (UV-DDB) heterodimer (4)
